EMBL GEMs Dinoroseobacter shibae DFL 12 DSM 16493: Cell Envelope Biosynthesis
Organism: Dinoroseobacter shibae DFL 12 DSM 16493
121 reactions and 51 genes.
The model file names no subsystems; reactions are grouped by the subsystem or pathway that their identifiers have in BiGG, VMH, KEGG or MetaCyc, so a group may be only a fragment of its pathway.

1. 3-oxoacyl-[acyl-carrier-protein] reductase (n-C4:0), EC 1.1.1.100
   Acetoacetyl-ACP + H+ + NADPH <=> (3R)-3-Hydroxyacyl-[acyl-carrier protein] + NADP+  (cytosol)
   Genes: WP_012177298.1 or WP_012177930.1 or WP_012178030.1 or WP_012178624.1 or WP_012178850.1 or WP_012179728.1

2. 3-hydroxyacyl-[acyl-carrier-protein] dehydratase (n-C4:0), EC 4.2.1.58
   (3R)-3-Hydroxyacyl-[acyl-carrier protein] => But-2-enoyl-[acyl-carrier protein] + H2O  (cytosol)
   Genes: WP_012177683.1 or WP_012178173.1

3. Enoyl-[acyl-carrier-protein] reductase (NADH) (n-C4:0), EC 2.3.1.-
   But-2-enoyl-[acyl-carrier protein] + H+ + NADH => Butyryl-ACP (n-C4:0ACP) + NAD+  (cytosol)
   Genes: WP_012178462.1

4. 3-oxoacyl-[acyl-carrier-protein] synthase (n-C6:0), EC 2.3.1.86
   Butyryl-ACP (n-C4:0ACP) + H+ + Malonyl-[acyl-carrier protein] => 3-Oxohexanoyl-[acyl-carrier protein] + Acyl carrier protein + CO2  (cytosol)
   Genes: WP_012177682.1 or WP_012178288.1 or WP_012178392.1 or WP_012178848.1

5. 3-oxoacyl-[acyl-carrier-protein] reductase (n-C6:0), EC 2.3.1.86
   3-Oxohexanoyl-[acyl-carrier protein] + H+ + NADPH <=> (R)-3-Hydroxyhexanoyl-[acyl-carrier protein] + NADP+  (cytosol)
   Genes: WP_012177298.1 or WP_012177930.1 or WP_012178030.1 or WP_012178624.1 or WP_012178850.1 or WP_012179728.1

6. 3-hydroxyacyl-[acyl-carrier-protein] dehydratase (n-C6:0), EC 4.2.1.59
   (R)-3-Hydroxyhexanoyl-[acyl-carrier protein] => H2O + Trans-Hex-2-enoyl-[acyl-carrier protein]  (cytosol)
   Genes: WP_012177683.1 or WP_012178173.1

7. Enoyl-[acyl-carrier-protein] reductase (NADH) (n-C6:0), EC 2.3.1.-
   H+ + NADH + Trans-Hex-2-enoyl-[acyl-carrier protein] => Hexanoyl-ACP (n-C6:0ACP) + NAD+  (cytosol)
   Genes: WP_012178462.1

8. 3-oxoacyl-[acyl-carrier-protein] synthase (n-C8:0), EC 2.3.1.86
   H+ + Hexanoyl-ACP (n-C6:0ACP) + Malonyl-[acyl-carrier protein] => 3-Oxooctanoyl-[acyl-carrier protein] + Acyl carrier protein + CO2  (cytosol)
   Genes: WP_012177682.1 or WP_012178288.1 or WP_012178392.1 or WP_012178848.1

9. 3-oxoacyl-[acyl-carrier-protein] reductase (n-C8:0), EC 2.3.1.86
   3-Oxooctanoyl-[acyl-carrier protein] + H+ + NADPH <=> (R)-3-Hydroxyoctanoyl-[acyl-carrier protein] + NADP+  (cytosol)
   Genes: WP_012177298.1 or WP_012177930.1 or WP_012178030.1 or WP_012178624.1 or WP_012178850.1 or WP_012179728.1

10. 3-hydroxyacyl-[acyl-carrier-protein] dehydratase (n-C8:0), EC 4.2.1.59
   (R)-3-Hydroxyoctanoyl-[acyl-carrier protein] => H2O + Trans-Oct-2-enoyl-[acyl-carrier protein]  (cytosol)
   Genes: WP_012177683.1 or WP_012178173.1

11. Enoyl-[acyl-carrier-protein] reductase (NADH) (n-C8:0), EC 2.3.1.-
   H+ + NADH + Trans-Oct-2-enoyl-[acyl-carrier protein] => NAD+ + Octanoyl-ACP (n-C8:0ACP)  (cytosol)
   Genes: WP_012178462.1

12. 3-oxoacyl-[acyl-carrier-protein] synthase (n-C10:0), EC 2.3.1.86
   H+ + Malonyl-[acyl-carrier protein] + Octanoyl-ACP (n-C8:0ACP) => 3-Oxodecanoyl-[acyl-carrier protein] + Acyl carrier protein + CO2  (cytosol)
   Genes: WP_012177682.1 or WP_012178288.1 or WP_012178392.1 or WP_012178848.1

13. 3-oxoacyl-[acyl-carrier-protein] reductase (n-C10:0), EC 2.3.1.86
   3-Oxodecanoyl-[acyl-carrier protein] + H+ + NADPH <=> (R)-3-Hydroxydecanoyl-[acyl-carrier protein] + NADP+  (cytosol)
   Genes: WP_012177298.1 or WP_012177930.1 or WP_012178030.1 or WP_012178624.1 or WP_012178850.1 or WP_012179728.1

14. 3-hydroxyacyl-[acyl-carrier-protein] dehydratase (n-C10:0), EC 4.2.1.59
   (R)-3-Hydroxydecanoyl-[acyl-carrier protein] => H2O + Trans-Dec-2-enoyl-[acyl-carrier protein]  (cytosol)
   Genes: WP_012177683.1 or WP_012178173.1

15. Enoyl-[acyl-carrier-protein] reductase (NADH) (n-C10:0), EC 2.3.1.-
   H+ + NADH + Trans-Dec-2-enoyl-[acyl-carrier protein] => Decanoyl-ACP (n-C10:0ACP) + NAD+  (cytosol)
   Genes: WP_012178462.1

16. 3-oxoacyl-[acyl-carrier-protein] synthase (n-C12:0), EC 2.3.1.86
   Decanoyl-ACP (n-C10:0ACP) + H+ + Malonyl-[acyl-carrier protein] => 3-Oxododecanoyl-[acyl-carrier protein] + Acyl carrier protein + CO2  (cytosol)
   Genes: WP_012177682.1 or WP_012178288.1 or WP_012178392.1 or WP_012178848.1

17. 3-oxoacyl-[acyl-carrier-protein] reductase (n-C12:0), EC 2.3.1.86
   3-Oxododecanoyl-[acyl-carrier protein] + H+ + NADPH <=> (R)-3-Hydroxydodecanoyl-[acyl-carrier protein] + NADP+  (cytosol)
   Genes: WP_012177298.1 or WP_012177930.1 or WP_012178030.1 or WP_012178624.1 or WP_012178850.1 or WP_012179728.1

18. 3-hydroxyacyl-[acyl-carrier-protein] dehydratase (n-C12:0), EC 4.2.1.59
   (R)-3-Hydroxydodecanoyl-[acyl-carrier protein] => H2O + Trans-Dodec-2-enoyl-[acyl-carrier protein]  (cytosol)
   Genes: WP_012177683.1 or WP_012178173.1

19. Enoyl-[acyl-carrier-protein] reductase (NADH) (n-C12:0), EC 2.3.1.-
   H+ + NADH + Trans-Dodec-2-enoyl-[acyl-carrier protein] => Dodecanoyl-ACP (n-C12:0ACP) + NAD+  (cytosol)
   Genes: WP_012178462.1

20. 3-oxoacyl-[acyl-carrier-protein] synthase (n-C14:0), EC 2.3.1.86
   Dodecanoyl-ACP (n-C12:0ACP) + H+ + Malonyl-[acyl-carrier protein] => 3-Oxotetradecanoyl-[acyl-carrier protein] + Acyl carrier protein + CO2  (cytosol)
   Genes: WP_012177682.1 or WP_012178288.1 or WP_012178392.1 or WP_012178848.1

21. 3-oxoacyl-[acyl-carrier-protein] reductase (n-C14:0), EC 2.3.1.86
   3-Oxotetradecanoyl-[acyl-carrier protein] + H+ + NADPH <=> (R)-3-Hydroxytetradecanoyl-[acyl-carrier protein] + NADP+  (cytosol)
   Genes: WP_012177298.1 or WP_012177930.1 or WP_012178030.1 or WP_012178624.1 or WP_012178850.1 or WP_012179728.1

22. 3-hydroxyacyl-[acyl-carrier-protein] dehydratase (n-C14:0), EC 4.2.1.59
   (R)-3-Hydroxytetradecanoyl-[acyl-carrier protein] => H2O + Trans-Tetradec-2-enoyl-[acyl-carrier protein]  (cytosol)
   Genes: WP_012177683.1 or WP_012178173.1

23. Enoyl-[acyl-carrier-protein] reductase (NADH) (n-C14:0), EC 2.3.1.-
   H+ + NADH + Trans-Tetradec-2-enoyl-[acyl-carrier protein] => Myristoyl-ACP (n-C14:0ACP) + NAD+  (cytosol)
   Genes: WP_012178462.1

24. 3-oxoacyl-[acyl-carrier-protein] synthase (n-C16:0), EC 2.3.1.86
   H+ + Malonyl-[acyl-carrier protein] + Myristoyl-ACP (n-C14:0ACP) => 3-Oxohexadecanoyl-[acyl-carrier protein] + Acyl carrier protein + CO2  (cytosol)
   Genes: WP_012177682.1 or WP_012178288.1 or WP_012178392.1 or WP_012178848.1

25. 3-oxoacyl-[acyl-carrier-protein] reductase (n-C16:0), EC 2.3.1.86
   3-Oxohexadecanoyl-[acyl-carrier protein] + H+ + NADPH <=> R-3-hydroxypalmitoyl-[acyl-carrier protein] + NADP+  (cytosol)
   Genes: WP_012177298.1 or WP_012177930.1 or WP_012178030.1 or WP_012178624.1 or WP_012178850.1 or WP_012179728.1

26. 3-hydroxyacyl-[acyl-carrier-protein] dehydratase (n-C16:0), EC 4.2.1.59
   R-3-hydroxypalmitoyl-[acyl-carrier protein] => H2O + Trans-Hexadec-2-enoyl-[acyl-carrier protein]  (cytosol)
   Genes: WP_012177683.1 or WP_012178173.1

27. Enoyl-[acyl-carrier-protein] reductase (NADH) (n-C16:0), EC 1.3.1.9
   H+ + NADH + Trans-Hexadec-2-enoyl-[acyl-carrier protein] => NAD+ + Palmitoyl-ACP (n-C16:0ACP)  (cytosol)
   Genes: WP_012178462.1

28. 3-oxoacyl-[acyl-carrier-protein] synthase (n-C18:0), EC 2.3.1.41
   H+ + Malonyl-[acyl-carrier protein] + Palmitoyl-ACP (n-C16:0ACP) => 3-Oxooctadecanoyl-[acyl-carrier protein] + Acyl carrier protein + CO2  (cytosol)
   Genes: WP_012177682.1 or WP_012178288.1 or WP_012178392.1 or WP_012178848.1

29. 3-oxoacyl-[acyl-carrier-protein] reductase (n-C18:0), EC 1.1.1.100
   3-Oxooctadecanoyl-[acyl-carrier protein] + H+ + NADPH <=> (R)-3-Hydroxyoctadecanoyl-[acyl-carrier protein] + NADP+  (cytosol)
   Genes: WP_012177298.1 or WP_012177930.1 or WP_012178030.1 or WP_012178624.1 or WP_012178850.1 or WP_012179728.1

30. 3-hydroxyacyl-[acyl-carrier-protein] dehydratase (n-C18:0), EC 4.2.1.61
   (R)-3-Hydroxyoctadecanoyl-[acyl-carrier protein] => H2O + Trans-octadec-2-enoyl-[acyl-carrier protein]  (cytosol)
   Genes: WP_012177683.1 or WP_012178173.1

31. Enoyl-[acyl-carrier-protein] reductase (NADH) (n-C18:0), EC 1.3.1.9
   H+ + NADH + Trans-octadec-2-enoyl-[acyl-carrier protein] => NAD+ + Octadecanoyl-ACP (n-C18:0ACP)  (cytosol)
   Genes: WP_012178462.1

32. Enoyl-[acyl-carrier-protein] reductase (NADPH) (n-C18:0), EC 1.3.1.10
   H+ + NADPH + Trans-octadec-2-enoyl-[acyl-carrier protein] => NADP+ + Octadecanoyl-ACP (n-C18:0ACP)  (cytosol)
   Genes: WP_012177681.1 or WP_012178462.1

33. Acyl-[acyl-carrier-protein] synthetase (n-C14:0), EC 6.2.1.20
   Acyl carrier protein + ATP + Tetradecanoate (n-C14:0) => AMP + Myristoyl-ACP (n-C14:0ACP) + Diphosphate  (cytosol)
   Genes: WP_012176868.1

34. Acyl-[acyl-carrier-protein] synthetase  (n-C14:1), EC 6.2.1.20
   Acyl carrier protein + ATP + Tetradecenoate (n-C14:1) => AMP + Diphosphate + Cis-tetradec-7-enoyl-[acyl-carrier protein] (n-C14:1)  (cytosol)
   Genes: WP_012176868.1

35. 3-oxoacyl-[acyl-carrier-protein] synthase (n-C16:1), EC 2.3.1.41
   H+ + Malonyl-[acyl-carrier protein] + Cis-tetradec-7-enoyl-[acyl-carrier protein] (n-C14:1) => 3-oxo-cis-palm-9-eoyl-[acyl-carrier protein] + Acyl carrier protein + CO2  (cytosol)
   Genes: WP_012177682.1 or WP_012178288.1 or WP_012178392.1 or WP_012178848.1

36. 3-oxoacyl-[acyl-carrier-protein] reductase (n-C16:1), EC 1.1.1.100
   3-oxo-cis-palm-9-eoyl-[acyl-carrier protein] + H+ + NADPH => (R)-3-hydroxy-cis-palm-9-eoyl-[acyl-carrier protein] + NADP+  (cytosol)
   Genes: WP_012177298.1 or WP_012177930.1 or WP_012178030.1 or WP_012178624.1 or WP_012178850.1 or WP_012179728.1

37. 3-hydroxyacyl-[acyl-carrier-protein] dehydratase (n-C16:1), EC 4.2.1.61
   (R)-3-hydroxy-cis-palm-9-eoyl-[acyl-carrier protein] => H2O + Trans-3-cis-9-palmitoleoyl-[acyl-carrier protein]  (cytosol)
   Genes: WP_012177683.1 or WP_012178173.1

38. Enoyl-[acyl-carrier-protein] reductase (NADH) (n-C16:1), EC 1.3.1.9
   H+ + NADH + Trans-3-cis-9-palmitoleoyl-[acyl-carrier protein] => Cis-hexadec-9-enoyl-[acyl-carrier protein] (n-C16:1) + NAD+  (cytosol)
   Genes: WP_012178462.1

39. 3-oxoacyl-[acyl-carrier-protein] synthase (n-C18:1), EC 2.3.1.179
   H+ + Cis-hexadec-9-enoyl-[acyl-carrier protein] (n-C16:1) + Malonyl-[acyl-carrier protein] => 3-oxo-cis-vacc-11-enoyl-[acyl-carrier protein] + Acyl carrier protein + CO2  (cytosol)
   Genes: WP_012177682.1 or WP_012178288.1 or WP_012178392.1 or WP_012178848.1

40. 3-oxoacyl-[acyl-carrier-protein] reductase (n-C18:1), EC 1.1.1.100
   3-oxo-cis-vacc-11-enoyl-[acyl-carrier protein] + H+ + NADPH => (R)-3-hydroxy-cis-vacc-11-enoyl-[acyl-carrier protein] + NADP+  (cytosol)
   Genes: WP_012177298.1 or WP_012177930.1 or WP_012178030.1 or WP_012178624.1 or WP_012178850.1 or WP_012179728.1

41. 3-hydroxyacyl-[acyl-carrier-protein] dehydratase (n-C18:1), EC 4.2.1.61
   (R)-3-hydroxy-cis-vacc-11-enoyl-[acyl-carrier protein] => H2O + Trans-3-cis-11-vacceoyl-[acyl-carrier protein]  (cytosol)
   Genes: WP_012177683.1 or WP_012178173.1

42. Enoyl-[acyl-carrier-protein] reductase (NADH) (n-C18:1), EC 1.3.1.9
   H+ + NADH + Trans-3-cis-11-vacceoyl-[acyl-carrier protein] => NAD+ + Cis-octadec-11-enoyl-[acyl-carrier protein] (n-C18:1)  (cytosol)
   Genes: WP_012178462.1

43. Enoyl-[acyl-carrier-protein] reductase (NADPH) (n-C18:1), EC 1.3.1.10
   H+ + NADPH + Trans-3-cis-11-vacceoyl-[acyl-carrier protein] => NADP+ + Cis-octadec-11-enoyl-[acyl-carrier protein] (n-C18:1)  (cytosol)
   Genes: WP_012177681.1 or WP_012178462.1

44. Acyl-[acyl-carrier-protein] synthetase  (n-C16:0), EC 6.2.1.20
   Acyl carrier protein + ATP + Hexadecanoate (n-C16:0) => AMP + Palmitoyl-ACP (n-C16:0ACP) + Diphosphate  (cytosol)
   Genes: WP_012176868.1

45. Acyl-[acyl-carrier-protein] synthetase  (n-C16:1)
   Acyl carrier protein + ATP + Hexadecenoate (n-C16:1) => AMP + Cis-hexadec-9-enoyl-[acyl-carrier protein] (n-C16:1) + Diphosphate  (cytosol)
   Genes: WP_012176868.1

46. Acyl-[acyl-carrier-protein] synthetase  (n-C18:1)
   Acyl carrier protein + ATP + Octadecenoate (n-C18:1) => AMP + Cis-octadec-11-enoyl-[acyl-carrier protein] (n-C18:1) + Diphosphate  (cytosol)
   Genes: WP_012176868.1

47. Acyl-[acyl-carrier-protein] synthetase  (n-C18:0), EC 6.2.1.20
   Acyl carrier protein + ATP + Octadecanoate (n-C18:0) => AMP + Octadecanoyl-ACP (n-C18:0ACP) + Diphosphate  (cytosol)
   Genes: WP_012176868.1

48. Acyl-[acyl-carrier-protein] synthetase  (n-C12:0), EC 6.2.1.
   Acyl carrier protein + ATP + Dodecanoate (n-C12:0) => AMP + Dodecanoyl-ACP (n-C12:0ACP) + Diphosphate  (cytosol)
   Genes: WP_012176868.1

49. Acyl-[acyl-carrier-protein] synthetase  (n-C8:0), EC 6.2.1.
   Acyl carrier protein + ATP + Octanoate (n-C8:0) => AMP + Octanoyl-ACP (n-C8:0ACP) + Diphosphate  (cytosol)
   Genes: WP_012176868.1

50. Fatty-acyl-ACP hydrolase, EC 3.1.2.21
   H2O + Octanoyl-ACP (n-C8:0ACP) => Acyl carrier protein + H+ + Octanoate (n-C8:0)  (cytosol)

51. Enoyl-[acyl-carrier-protein] reductase (NADPH) (n-C16:1), EC 1.3.1.10
   H+ + NADPH + Trans-3-cis-9-palmitoleoyl-[acyl-carrier protein] => Cis-hexadec-9-enoyl-[acyl-carrier protein] (n-C16:1) + NADP+  (cytosol)
   Genes: WP_012177681.1 or WP_012178462.1

52. Enoyl-[acyl-carrier-protein] reductase (NADPH) (n-C16:0), EC 1.3.1.10
   H+ + NADPH + Trans-Hexadec-2-enoyl-[acyl-carrier protein] => NADP+ + Palmitoyl-ACP (n-C16:0ACP)  (cytosol)
   Genes: WP_012177681.1 or WP_012178462.1

53. Enoyl-[acyl-carrier-protein] reductase (NADPH) (n-C14:0), EC 2.3.1.86
   H+ + NADPH + Trans-Tetradec-2-enoyl-[acyl-carrier protein] => Myristoyl-ACP (n-C14:0ACP) + NADP+  (cytosol)
   Genes: WP_012177681.1 or WP_012178462.1

54. Enoyl-[acyl-carrier-protein] reductase (NADPH) (n-C12:0), EC 2.3.1.86
   H+ + NADPH + Trans-Dodec-2-enoyl-[acyl-carrier protein] => Dodecanoyl-ACP (n-C12:0ACP) + NADP+  (cytosol)
   Genes: WP_012177681.1 or WP_012178462.1

55. Enoyl-[acyl-carrier-protein] reductase (NADPH) (n-C10:0), EC 2.3.1.86
   H+ + NADPH + Trans-Dec-2-enoyl-[acyl-carrier protein] => Decanoyl-ACP (n-C10:0ACP) + NADP+  (cytosol)
   Genes: WP_012177681.1 or WP_012178462.1

56. Trans-2-decenoyl-ACP isomerase
   Trans-Dec-2-enoyl-[acyl-carrier protein] <=> Cis-dec-3-enoyl-[acyl-carrier protein] (n-C10:1)  (cytosol)
   Genes: WP_012177683.1 or WP_012178173.1

57. 3-oxoacyl-[acyl-carrier-protein] synthase (n-C12:1), EC 2.3.1.41
   Cis-dec-3-enoyl-[acyl-carrier protein] (n-C10:1) + H+ + Malonyl-[acyl-carrier protein] => 3-oxo-cis-dodec-5-enoyl-[acyl-carrier protein] + Acyl carrier protein + CO2  (cytosol)
   Genes: WP_012177682.1 or WP_012178288.1 or WP_012178392.1 or WP_012178848.1

58. 3-oxoacyl-[acyl-carrier-protein] reductase (n-C12:1), EC 1.1.1.100
   3-oxo-cis-dodec-5-enoyl-[acyl-carrier protein] + H+ + NADPH => (R)-3-hydroxy-cis-dodec-5-enoyl-[acyl-carrier protein] + NADP+  (cytosol)
   Genes: WP_012177298.1 or WP_012177930.1 or WP_012178030.1 or WP_012178624.1 or WP_012178850.1 or WP_012179728.1

59. 3-hydroxyacyl-[acyl-carrier-protein] dehydratase (n-C12:1), EC 4.2.1.61
   (R)-3-hydroxy-cis-dodec-5-enoyl-[acyl-carrier protein] => H2O + Trans-3-cis-5-dodecenoyl-[acyl-carrier protein]  (cytosol)
   Genes: WP_012177683.1 or WP_012178173.1

60. Enoyl-[acyl-carrier-protein] reductase (NADH) (n-C12:1), EC 1.3.1.9
   H+ + NADH + Trans-3-cis-5-dodecenoyl-[acyl-carrier protein] => Cis-dodec-5-enoyl-[acyl-carrier protein] (n-C12:1) + NAD+  (cytosol)
   Genes: WP_012178462.1

61. 3-oxoacyl-[acyl-carrier-protein] synthase (n-C14:1), EC 2.3.1.41
   Cis-dodec-5-enoyl-[acyl-carrier protein] (n-C12:1) + H+ + Malonyl-[acyl-carrier protein] => 3-oxo-cis-myristol-7-eoyl-[acyl-carrier protein] + Acyl carrier protein + CO2  (cytosol)
   Genes: WP_012177682.1 or WP_012178288.1 or WP_012178392.1 or WP_012178848.1

62. 3-oxoacyl-[acyl-carrier-protein] reductase (n-C14:1), EC 1.1.1.100
   3-oxo-cis-myristol-7-eoyl-[acyl-carrier protein] + H+ + NADPH => (R)-3-hydroxy-cis-myristol-7-eoyl-[acyl-carrier protein] + NADP+  (cytosol)
   Genes: WP_012177298.1 or WP_012177930.1 or WP_012178030.1 or WP_012178624.1 or WP_012178850.1 or WP_012179728.1

63. 3-hydroxyacyl-[acyl-carrier-protein] dehydratase (n-C14:1), EC 4.2.1.61
   (R)-3-hydroxy-cis-myristol-7-eoyl-[acyl-carrier protein] => H2O + Trans-3-cis-7-myristoleoyl-[acyl-carrier protein]  (cytosol)
   Genes: WP_012177683.1 or WP_012178173.1

64. Enoyl-[acyl-carrier-protein] reductase (NADH) (n-C14:1), EC 1.3.1.9
   H+ + NADH + Trans-3-cis-7-myristoleoyl-[acyl-carrier protein] => NAD+ + Cis-tetradec-7-enoyl-[acyl-carrier protein] (n-C14:1)  (cytosol)
   Genes: WP_012178462.1

65. Enoyl-[acyl-carrier-protein] reductase (NADPH) (n-C14:1), EC 1.3.1.10
   H+ + NADPH + Trans-3-cis-7-myristoleoyl-[acyl-carrier protein] => NADP+ + Cis-tetradec-7-enoyl-[acyl-carrier protein] (n-C14:1)  (cytosol)
   Genes: WP_012177681.1 or WP_012178462.1

66. Enoyl-[acyl-carrier-protein] reductase (NADPH) (n-C12:1), EC 1.3.1.10
   H+ + NADPH + Trans-3-cis-5-dodecenoyl-[acyl-carrier protein] => Cis-dodec-5-enoyl-[acyl-carrier protein] (n-C12:1) + NADP+  (cytosol)
   Genes: WP_012177681.1 or WP_012178462.1

67. Enoyl-[acyl-carrier-protein] reductase (NADPH) (n-C8:0), EC 2.3.1.86
   H+ + NADPH + Trans-Oct-2-enoyl-[acyl-carrier protein] => NADP+ + Octanoyl-ACP (n-C8:0ACP)  (cytosol)
   Genes: WP_012177681.1 or WP_012178462.1

68. Enoyl-[acyl-carrier-protein] reductase (NADPH) (n-C6:0), EC 2.3.1.86
   H+ + NADPH + Trans-Hex-2-enoyl-[acyl-carrier protein] => Hexanoyl-ACP (n-C6:0ACP) + NADP+  (cytosol)
   Genes: WP_012177681.1 or WP_012178462.1

69. Enoyl-[acyl-carrier-protein] reductase (NADPH) (n-C4:0), EC 2.3.1.86
   But-2-enoyl-[acyl-carrier protein] + H+ + NADPH => Butyryl-ACP (n-C4:0ACP) + NADP+  (cytosol)
   Genes: WP_012177681.1 or WP_012178462.1

70. D-alanine-D-alanine ligase (reversible), EC 6.3.2.4
   2 D-Alanine + ATP <=> ADP + D-Alanyl-D-alanine + H+ + Phosphate  (cytosol)
   Genes: WP_044028779.1

71. UDP-N-acetylmuramoyl-L-alanyl-D-glutamyl-meso-2,6-diaminopimeloyl-D-alanyl-D-alanine synthetase, EC 6.3.2.10
   D-Alanyl-D-alanine + ATP + UDP-N-acetylmuramoyl-L-alanyl-D-gamma-glutamyl-meso-2,6-diaminopimelate => ADP + H+ + Phosphate + UDP-N-acetylmuramoyl-L-alanyl-D-glutamyl-meso-2,6-diaminopimeloyl-D-alanyl-D-alanine  (cytosol)
   Genes: WP_012179135.1

72. Phospho-N-acetylmuramoyl-pentapeptide-transferase (meso-2,6-diaminopimelate), EC 2.7.8.13
   Undecaprenyl phosphate + UDP-N-acetylmuramoyl-L-alanyl-D-glutamyl-meso-2,6-diaminopimeloyl-D-alanyl-D-alanine => Undecaprenyl-diphospho-N-acetylmuramoyl-L-alanyl-D-glutamyl-meso-2,6-diaminopimeloyl-D-alanyl-D-alanine + UMP  (cytosol)
   Genes: WP_012179134.1

73. UDP-N-acetylglucosamine-N-acetylmuramyl-(pentapeptide)pyrophosphoryl-undecaprenol N-acetylglucosamine transferase, EC 2.4.1.227
   UDP-N-acetyl-D-glucosamine + Undecaprenyl-diphospho-N-acetylmuramoyl-L-alanyl-D-glutamyl-meso-2,6-diaminopimeloyl-D-alanyl-D-alanine => H+ + Undecaprenyl-diphospho-N-acetylmuramoyl-(N-acetylglucosamine)-L-ala-D-glu-meso-2,6-diaminopimeloyl-D-ala-D-ala + UDP  (cytosol)
   Genes: WP_012179088.1

74. Fatty-acid-CoA ligase (decanoate transport via vectoral Co-A coupling)
   ATP [cytosol] + CoA [cytosol] + Decanoate (n-C10:0) [periplasm] + H+ [periplasm] => AMP [cytosol] + Decanoyl-CoA (n-C10:0CoA) [cytosol] + H+ [cytosol] + Diphosphate [cytosol]
   Genes: WP_012177511.1 or WP_012177673.1 or WP_012180060.1 or WP_012187085.1 or WP_044027687.1

75. Fatty-acid-CoA ligase (dodecanoate transport via vectoral Co-A coupling)
   ATP [cytosol] + CoA [cytosol] + Dodecanoate (n-C12:0) [periplasm] + H+ [periplasm] => AMP [cytosol] + Dodecanoyl-CoA (n-C12:0CoA) [cytosol] + H+ [cytosol] + Diphosphate [cytosol]
   Genes: WP_012177511.1 or WP_012177673.1 or WP_012180060.1 or WP_012187085.1 or WP_044027687.1

76. Fatty-acid-CoA ligase (tetradecanoate transport via vectoral Co-A coupling)
   ATP [cytosol] + CoA [cytosol] + H+ [periplasm] + Tetradecanoate (n-C14:0) [periplasm] => AMP [cytosol] + H+ [cytosol] + Diphosphate [cytosol] + Tetradecanoyl-CoA (n-C14:0CoA) [cytosol]
   Genes: WP_012177511.1 or WP_012177673.1 or WP_012180060.1 or WP_012187085.1 or WP_044027687.1

77. Fatty-acid-CoA thioesterase (tetradecanoate), EC 3.1.2.2
   H2O + Tetradecanoyl-CoA (n-C14:0CoA) => CoA + H+ + Tetradecanoate (n-C14:0)  (cytosol)
   Genes: WP_012177281.1

78. Fatty-acid-CoA ligase (tetradecenoate transport via vectoral Co-A coupling)
   ATP [cytosol] + CoA [cytosol] + H+ [periplasm] + Tetradecenoate (n-C14:1) [periplasm] => AMP [cytosol] + H+ [cytosol] + Diphosphate [cytosol] + Tetradecenoyl-CoA (n-C14:1CoA) [cytosol]
   Genes: WP_012177511.1 or WP_012177673.1 or WP_012180060.1 or WP_012187085.1

79. Fatty-acid-CoA ligase (hexadecanoate transport via vectoral Co-A coupling)
   ATP [cytosol] + CoA [cytosol] + H+ [periplasm] + Hexadecanoate (n-C16:0) [periplasm] => AMP [cytosol] + H+ [cytosol] + Palmitoyl-CoA (n-C16:0CoA) [cytosol] + Diphosphate [cytosol]
   Genes: WP_012177511.1 or WP_012177673.1 or WP_012180060.1 or WP_012187085.1 or WP_044027687.1

80. Fatty-acid-CoA thioesterase (hexadecanoate), EC 3.1.2.22
   H2O + Palmitoyl-CoA (n-C16:0CoA) => CoA + H+ + Hexadecanoate (n-C16:0)  (cytosol)
   Genes: WP_012177281.1

81. Fatty-acid-CoA ligase (hexadecenoate transport via vectoral Co-A coupling)
   ATP [cytosol] + CoA [cytosol] + H+ [periplasm] + Hexadecenoate (n-C16:1) [periplasm] => AMP [cytosol] + H+ [cytosol] + Hexadecenoyl-CoA (n-C16:1CoA) [cytosol] + Diphosphate [cytosol]
   Genes: WP_012177511.1 or WP_012177673.1 or WP_012180060.1 or WP_012187085.1

82. Fatty-acid-CoA thioesterase (hexadecenoate)
   H2O + Hexadecenoyl-CoA (n-C16:1CoA) => CoA + H+ + Hexadecenoate (n-C16:1)  (cytosol)
   Genes: WP_012177281.1

83. Fatty-acid-CoA ligase (octadecanoate transport via vectoral Co-A coupling)
   ATP [cytosol] + CoA [cytosol] + H+ [periplasm] + Octadecanoate (n-C18:0) [periplasm] => AMP [cytosol] + H+ [cytosol] + Diphosphate [cytosol] + Stearoyl-CoA (n-C18:0CoA) [cytosol]
   Genes: WP_012177511.1 or WP_012177673.1 or WP_012180060.1 or WP_012187085.1

84. Fatty-acid-CoA ligase (octadecenoate transport via vectoral Co-A coupling)
   ATP [cytosol] + CoA [cytosol] + H+ [periplasm] + Octadecenoate (n-C18:1) [periplasm] => AMP [cytosol] + H+ [cytosol] + Octadecenoyl-CoA (n-C18:1CoA) [cytosol] + Diphosphate [cytosol]
   Genes: WP_012177511.1 or WP_012177673.1 or WP_012180060.1 or WP_012187085.1

85. Fatty-acid-CoA ligase (hexanoate transport via vectoral Co-A coupling)
   ATP [cytosol] + CoA [cytosol] + H+ [periplasm] + Hexanoate (n-C6:0) [periplasm] => AMP [cytosol] + H+ [cytosol] + Hexanoyl-CoA (n-C6:0CoA) [cytosol] + Diphosphate [cytosol]
   Genes: WP_012177511.1 or WP_012177673.1 or WP_012180060.1 or WP_012187085.1 or WP_044027687.1

86. Fatty-acid-CoA ligase (octanoate transport via vectoral Co-A coupling)
   ATP [cytosol] + CoA [cytosol] + H+ [periplasm] + Octanoate (n-C8:0) [periplasm] => AMP [cytosol] + H+ [cytosol] + Octanoyl-CoA (n-C8:0CoA) [cytosol] + Diphosphate [cytosol]
   Genes: WP_012177511.1 or WP_012177673.1 or WP_012180060.1 or WP_012187085.1 or WP_044027687.1

87. Glucosamine-1-phosphate N-acetyltransferase, EC 2.3.1.157
   Acetyl-CoA + D-Glucosamine 1-phosphate => N-Acetyl-D-glucosamine 1-phosphate + CoA + H+  (cytosol)
   Genes: WP_012177966.1

88. UDP-N-acetylglucosamine diphosphorylase, EC 2.7.7.23
   N-Acetyl-D-glucosamine 1-phosphate + H+ + UTP => Diphosphate + UDP-N-acetyl-D-glucosamine  (cytosol)
   Genes: WP_012177966.1

89. UDP-N-acetylglucosamine 1-carboxyvinyltransferase, EC 2.5.1.7
   Phosphoenolpyruvate + UDP-N-acetyl-D-glucosamine => Phosphate + UDP-N-acetyl-3-O-(1-carboxyvinyl)-D-glucosamine  (cytosol)
   Genes: WP_012177651.1

90. UDP-N-acetylenolpyruvoylglucosamine reductase, EC 1.3.1.98
   H+ + NADPH + UDP-N-acetyl-3-O-(1-carboxyvinyl)-D-glucosamine => NADP+ + UDP-N-acetylmuramate  (cytosol)
   Genes: WP_012179085.1

91. UDP-N-acetylmuramoyl-L-alanine synthetase, EC 6.3.2.8
   L-Alanine + ATP + UDP-N-acetylmuramate => ADP + H+ + Phosphate + UDP-N-acetylmuramoyl-L-alanine  (cytosol)
   Genes: WP_012179087.1

92. UDP-N-acetylmuramoyl-L-alanyl-D-glutamate synthetase, EC 6.3.2.9
   ATP + D-Glutamate + UDP-N-acetylmuramoyl-L-alanine => ADP + H+ + Phosphate + UDP-N-acetylmuramoyl-L-alanyl-D-glutamate  (cytosol)
   Genes: WP_012179116.1

93. UDP-N-acetylmuramoyl-L-alanyl-D-glutamyl-meso-2,6-diaminopimelate synthetase, EC 6.3.2.13
   Meso-2,6-Diaminoheptanedioate + ATP + UDP-N-acetylmuramoyl-L-alanyl-D-glutamate => ADP + H+ + Phosphate + UDP-N-acetylmuramoyl-L-alanyl-D-gamma-glutamyl-meso-2,6-diaminopimelate  (cytosol)
   Genes: WP_012179136.1

94. Alpha-D-glucose cytidylyltransferase, EC 2.7.7.33
   CTP + D-Glucose 1-phosphate + H+ <=> Diphosphate + CDP-glucose  (cytosol)

95. CDP glucose 4 6 dehydratase, EC 4.2.1.45
   CDP-glucose => H2O + CDP-4-dehydro-6-deoxy-D-glucose  (cytosol)

96. CDP 4 dehydro 6 deoxyglucose reductase
   H+ + NADH + CDP-4-dehydro-6-deoxy-D-glucose => H2O + NAD+ + CDP-4-dehydro-3-6-dideoxy-D-glucose  (cytosol)

97. CDP abequose synthase
   H+ + NADH + CDP-4-dehydro-3-6-dideoxy-D-glucose => NAD+ + CDP-abequose  (cytosol)

98. Abequosyl transferase
   CDP-abequose + Undecaprenyl diphosphate galactose-rhamnose-mannose => CDP + H+ + Undecaprenyl diphosphate galactose-rhamnose-mannose-abequose  (cytosol)

99. O-antigen Acetyl-Transferase
   Acetyl-CoA + Undecaprenyl diphosphate galactose-rhamnose-mannose-abequose => CoA + Undecaprenyl diphosphate galactose-rhamnose-mannose-abequose-acetyl  (cytosol)

100. Glucose-1-phosphate thymidylyltransferase, EC 2.7.7.24
   DTTP + D-Glucose 1-phosphate + H+ => DTDPglucose + Diphosphate  (cytosol)
   Genes: WP_012187403.1

101. DTDPglucose 4,6-dehydratase, EC 4.2.1.46
   DTDPglucose => DTDP-4-dehydro-6-deoxy-D-glucose + H2O  (cytosol)
   Genes: WP_012178628.1 or WP_012187248.1 or WP_012187375.1 or WP_012187400.1

102. DTDP-4-dehydrorhamnose 3,5-epimerase, EC 5.1.3.13
   DTDP-4-dehydro-6-deoxy-D-glucose => DTDP-4-dehydro-6-deoxy-L-mannose  (cytosol)
   Genes: WP_012187399.1

103. DTDP-4-dehydrorhamnose reductase, EC 1.1.1.133
   DTDP-4-dehydro-6-deoxy-L-mannose + H+ + NADPH => DTDP-L-rhamnose + NADP+  (cytosol)
   Genes: WP_012187402.1

104. Rhamnosyl transferase
   DTDP-L-rhamnose + Undecaprenyl diphosphate galactose => DTDP + H+ + Undecaprenyl diphosphate galactose-rhamnose  (cytosol)

105. Mannosyl transferase
   GDP-D-mannose + Undecaprenyl diphosphate galactose-rhamnose => GDP + H+ + Undecaprenyl diphosphate galactose-rhamnose-mannose  (cytosol)

106. UTP-glucose-1-phosphate uridylyltransferase (irreversible), EC 2.7.7.9
   D-Glucose 1-phosphate + H+ + UTP => Diphosphate + UDPglucose  (cytosol)
   Genes: WP_044029181.1

107. UDPglucose 6-dehydrogenase, EC 1.1.1.22
   H2O + 2 NAD+ + UDPglucose => 3 H+ + 2 NADH + UDP-D-glucuronate  (cytosol)
   Genes: WP_012178568.1 or WP_044029446.1

108. Glutamine-fructose-6-phosphate transaminase, EC 2.6.1.16
   D-Fructose 6-phosphate + L-Glutamine => D-Glucosamine 6-phosphate + L-Glutamate  (cytosol)
   Genes: WP_012177965.1

109. Phosphoglucosamine mutase, EC 5.4.2.10
   D-Glucosamine 1-phosphate <=> D-Glucosamine 6-phosphate  (cytosol)
   Genes: WP_012179064.1

110. Glutamate racemase, EC 5.1.1.3
   D-Glutamate <=> L-Glutamate  (cytosol)
   Genes: WP_012178432.1

111. Myo-inositol 1-phosphatase, EC 3.1.3.25
   H2O + 1D-myo-Inositol 1-phosphate => Myo-Inositol + Phosphate  (cytosol)
   Genes: WP_012176745.1 or WP_012177871.1 or WP_012179435.1

112. Murein polymerizing transglycosylase
   2 Undecaprenyl-diphospho-N-acetylmuramoyl-(N-acetylglucosamine)-L-ala-D-glu-meso-2,6-diaminopimeloyl-D-ala-D-ala => 2 H+ + Two linked disacharide pentapeptide murein units (uncrosslinked, middle of chain) + 2 Undecaprenyl diphosphate  (extracellular space)
   Genes: WP_044027570.1

113. Murein crosslinking transpeptidase 1A:(A2pm->D-ala) (periplasm)
   Two linked disacharide pentapeptide murein units (uncrosslinked, middle of chain) => D-Alanine + Two disacharide linked murein units, pentapeptide crosslinked tetrapeptide (A2pm->D-ala) (middle of chain)  (extracellular space)
   Genes: WP_044027570.1

114. Murein crosslinking transpeptidase 1B:(A2pm->A2pm) (periplasm)
   Two linked disacharide pentapeptide murein units (uncrosslinked, middle of chain) => D-Alanyl-D-alanine + Two disacharide linked murein units, pentapeptide corsslinked tripeptide (A2pm->A2pm) (middle of chain)  (extracellular space)
   Genes: WP_044027570.1

115. Murein polymerizing transglycosylase 2 (three linked units)
   Two linked disacharide pentapeptide murein units (uncrosslinked, middle of chain) + Undecaprenyl-diphospho-N-acetylmuramoyl-(N-acetylglucosamine)-L-ala-D-glu-meso-2,6-diaminopimeloyl-D-ala-D-ala => H+ + Three linked disacharide pentapeptide murein units (uncrosslinked, middle of chain) + Undecaprenyl diphosphate  (extracellular space)
   Genes: WP_044027570.1

116. Murein crosslinking transpeptidase 1A:(A2pm->D-ala) (periplasm)
   Three linked disacharide pentapeptide murein units (uncrosslinked, middle of chain) => 2 D-Alanine + Three disacharide linked murein units (pentapeptide crosslinked tetrapeptide (A2pm->D-ala) tetrapeptide corsslinked tetrapeptide (A2pm->D-ala)) (middle of chain)  (extracellular space)
   Genes: WP_044027570.1

117. Undecaprenyl-diphosphatase (periplasm)
   H2O + Undecaprenyl diphosphate => H+ + Phosphate + Undecaprenyl phosphate  (extracellular space)
   Genes: WP_012180249.1

118. Undecaprenyl-diphosphatase
   H2O + Undecaprenyl diphosphate => H+ + Phosphate + Undecaprenyl phosphate  (cytosol)
   Genes: WP_012180249.1

119. Undecaprenol-phosphate galactosephosphotransferase
   2 H+ + Undecaprenyl phosphate + UDPgalactose => UMP + Undecaprenyl diphosphate galactose  (cytosol)

120. GDP-mannose phyrophosphatase, EC 3.6.1.21
   GDP-D-mannose + H2O => GMP + 2 H+ + D-Mannose 1-phosphate  (cytosol)

121. Mannose-1-phosphate guanylyltransferase (GDP), EC 2.7.7.22
   GDP + H+ + D-Mannose 1-phosphate => GDP-D-mannose + Phosphate  (cytosol)
   Genes: WP_012178569.1 or WP_012187425.1